Purine and Pyrimidine Biosynthesis in Marinobacterium georgiense DSM 11526
Subsystem of EMBL GEMs Marinobacterium georgiense DSM 11526, a genome-scale metabolic model of Marinobacterium georgiense DSM 11526. It holds 23 reactions and 27 genes.
The model file names no subsystems; reactions are grouped by the subsystem or pathway that their identifiers have in BiGG, VMH, KEGG or MetaCyc, so a group may be only a fragment of its pathway.

1. Adenylosuccinate synthase, EC 6.3.4.4
   L-Aspartate + GTP + IMP => N6-(1,2-Dicarboxyethyl)-AMP + GDP + 2 H+ + Phosphate  (cytosol)
   Genes: WP_091827805.1

2. Adenylsuccinate lyase, EC 4.3.2.2
   N6-(1,2-Dicarboxyethyl)-AMP <=> AMP + Fumarate  (cytosol)
   Genes: WP_091824168.1

3. Adenylosuccinate lyase, EC 4.3.2.2
   (S)-2-[5-Amino-1-(5-phospho-D-ribosyl)imidazole-4-carboxamido]succinate <=> 5-Amino-1-(5-Phospho-D-ribosyl)imidazole-4-carboxamide + Fumarate  (cytosol)
   Genes: WP_091824168.1

4. Phosphoribosylaminoimidazolecarboxamide formyltransferase, EC 2.1.2.3
   10-Formyltetrahydrofolate + 5-Amino-1-(5-Phospho-D-ribosyl)imidazole-4-carboxamide <=> 5-Formamido-1-(5-phospho-D-ribosyl)imidazole-4-carboxamide + 5,6,7,8-Tetrahydrofolate  (cytosol)
   Genes: WP_091825323.1

5. IMP cyclohydrolase, EC 3.5.4.10
   H2O + IMP <=> 5-Formamido-1-(5-phospho-D-ribosyl)imidazole-4-carboxamide  (cytosol)
   Genes: WP_091825323.1

6. Phosphoribosylglycinamide formyltransferase, EC 2.1.2.2
   10-Formyltetrahydrofolate + N1-(5-Phospho-D-ribosyl)glycinamide <=> N2-Formyl-N1-(5-phospho-D-ribosyl)glycinamide + H+ + 5,6,7,8-Tetrahydrofolate  (cytosol)
   Genes: WP_091826929.1

7. Phosphoribosylformylglycinamidine synthase, EC 6.3.5.3
   ATP + N2-Formyl-N1-(5-phospho-D-ribosyl)glycinamide + L-Glutamine + H2O => ADP + 2-(Formamido)-N1-(5-phospho-D-ribosyl)acetamidine + L-Glutamate + H+ + Phosphate  (cytosol)
   Genes: WP_091825559.1

8. Phosphoribosylaminoimidazole synthase, EC 6.3.3.1
   ATP + 2-(Formamido)-N1-(5-phospho-D-ribosyl)acetamidine => ADP + 5-amino-1-(5-phospho-D-ribosyl)imidazole + 2 H+ + Phosphate  (cytosol)
   Genes: WP_091826930.1

9. Phosphoribosylaminoimidazole carboxylase, EC 6.3.4.18
   5-amino-1-(5-phospho-D-ribosyl)imidazole + ATP + Bicarbonate => 5-phosphoribosyl-5-carboxyaminoimidazole + ADP + H+ + Phosphate  (cytosol)
   Genes: WP_091827507.1

10. Phosphoribosylaminoimidazole carboxylase (mutase rxn), EC 5.4.99.18
   5-amino-1-(5-phospho-D-ribosyl)imidazole-4-carboxylate <=> 5-phosphoribosyl-5-carboxyaminoimidazole  (cytosol)
   Genes: WP_091827508.1

11. Aspartate carbamoyltransferase, EC 2.1.3.2
   L-Aspartate + Carbamoyl phosphate => N-Carbamoyl-L-aspartate + H+ + Phosphate  (cytosol)
   Genes: WP_091825920.1

12. Dihydroorotase, EC 3.5.2.3
   (S)-Dihydroorotate + H2O <=> N-Carbamoyl-L-aspartate + H+  (cytosol)
   Genes: WP_091821149.1 or WP_091822027.1 or WP_091825233.1 or WP_091825922.1

13. CTP synthase (glutamine), EC 6.3.4.2
   ATP + L-Glutamine + H2O + UTP => ADP + CTP + L-Glutamate + 2 H+ + Phosphate  (cytosol)
   Genes: WP_091826892.1

14. Dihydoorotic acid dehydrogenase  irreversible, EC 1.3.99.11
   (S)-Dihydroorotate + O2 => Hydrogen peroxide + Orotate  (cytosol)
   Genes: WP_091823753.1

15. Orotate phosphoribosyltransferase, EC 2.4.2.10
   Orotidine 5'-phosphate + Diphosphate <=> Orotate + 5-Phospho-alpha-D-ribose 1-diphosphate  (cytosol)
   Genes: WP_091826235.1

16. Glutamine phosphoribosyldiphosphate amidotransferase, EC 2.4.2.14
   L-Glutamine + H2O + 5-Phospho-alpha-D-ribose 1-diphosphate => L-Glutamate + Diphosphate + 5-Phospho-beta-D-ribosylamine  (cytosol)
   Genes: WP_091823079.1 or WP_091827695.1

17. Phosphoribosylglycinamide synthase, EC 6.3.4.13
   ATP + Glycine + 5-Phospho-beta-D-ribosylamine <=> ADP + N1-(5-Phospho-D-ribosyl)glycinamide + H+ + Phosphate  (cytosol)
   Genes: WP_091825320.1

18. GAR transformylase-T, EC 2.1.2.-
   ATP + Formate + N1-(5-Phospho-D-ribosyl)glycinamide => ADP + N2-Formyl-N1-(5-phospho-D-ribosyl)glycinamide + H+ + Phosphate  (cytosol)
   Genes: WP_091827579.1

19. IMP dehydrogenase, EC 1.1.1.205
   H2O + IMP + NAD+ => H+ + NADH + Xanthosine 5'-phosphate  (cytosol)
   Genes: WP_091821539.1 or WP_091825478.1 or WP_091826858.1

20. GMP synthase, EC 6.3.5.2
   ATP + Ammonium + Xanthosine 5'-phosphate => AMP + GMP + 2 H+ + Diphosphate  (cytosol)
   Genes: WP_091826631.1

21. GMP synthase, EC 6.3.5.2
   ATP + L-Glutamine + H2O + Xanthosine 5'-phosphate => AMP + L-Glutamate + GMP + 2 H+ + Diphosphate  (cytosol)
   Genes: WP_091825481.1 or WP_091826631.1

22. Orotidine-5'-phosphate decarboxylase, EC 4.1.1.23
   H+ + Orotidine 5'-phosphate => CO2 + UMP  (cytosol)
   Genes: WP_091825619.1

23. Phosphoribosylaminoimidazolesuccinocarboxamide synthase, EC 6.3.2.6
   5-amino-1-(5-phospho-D-ribosyl)imidazole-4-carboxylate + L-Aspartate + ATP => (S)-2-[5-Amino-1-(5-phospho-D-ribosyl)imidazole-4-carboxamido]succinate + ADP + H+ + Phosphate  (cytosol)
   Genes: WP_091826725.1

Genes: WP_091824168.1, WP_091827805.1, WP_091825323.1, WP_091827507.1, WP_091827508.1, WP_091825920.1, WP_091826892.1, WP_091823753.1, WP_091821149.1, WP_091822027.1, WP_091825233.1, WP_091825922.1, WP_091826929.1, WP_091827579.1, WP_091823079.1, WP_091827695.1, WP_091826631.1, WP_091825481.1, WP_091821539.1, WP_091825478.1, WP_091826858.1, WP_091825619.1, WP_091826235.1, WP_091825320.1, WP_091826930.1, WP_091826725.1, WP_091825559.1